MapMan bin: Cytoskeleton organisation > microtubular network > microtubule Tubulin heterodimer formation > gamma-Tubulin Ring Complex (gamma-TuRC) > component GCP2
Species: Medicago truncatula
Database: MapMan bin assignment (PLAZA 5.0)
Identifier: 20.1.2.1.2
Parent bin: Cytoskeleton organisation > microtubular network > microtubule Tubulin heterodimer formation > gamma-Tubulin Ring Complex (gamma-TuRC)

Genes assigned to this bin (1):
- Medtr8g011450
